Fatty acid biosynthesis in Novacetimonas maltaceti

Class: Lipid metabolism. Proteins placed by automatic annotation (unreviewed entries).

Member: enoyl-[acyl-carrier-protein] reductase (NADH) (EC 1.3.1.9). Genes: fabI (KMAL_26680, A0A2S3VZG5)
  a 2,3-saturated acyl-[ACP] + NAD(+) = a (2E)-enoyl-[ACP] + NADH + H(+) [RHEA:10240]
Member: beta-ketoacyl-[acyl-carrier-protein] synthase III (EC 2.3.1.180). Genes: fabH (KMAL_05250, A0A2S3W5F2)
  malonyl-[ACP] + acetyl-CoA + H(+) = 3-oxobutanoyl-[ACP] + CO2 + CoA [RHEA:12080]
Member: 3-oxoacyl-[acyl-carrier-protein] reductase (EC 1.1.1.100). Genes: fabG_1 (KMAL_02440, A0A2S3W541)
  a (3R)-hydroxyacyl-[ACP] + NADP(+) = a 3-oxoacyl-[ACP] + NADPH + H(+) [RHEA:17397]
Member: beta-ketoacyl-[acyl-carrier-protein] synthase I (EC 2.3.1.41); beta-ketoacyl-[acyl-carrier-protein] synthase II (EC 2.3.1.179). Genes: fabF (KMAL_02420, A0A2S3W564)
  a fatty acyl-[ACP] + malonyl-[ACP] + H(+) = a 3-oxoacyl-[ACP] + holo-[ACP] + CO2 [RHEA:22836]
  (9Z)-hexadecenoyl-[ACP] + malonyl-[ACP] + H(+) = 3-oxo-(11Z)-octadecenoyl-[ACP] + holo-[ACP] + CO2 [RHEA:55040]
Other members. Genes: KMAL_17340 (A0A2S3W224), acpP (KMAL_02430, A0A2S3W590)
